CRISPR-Cas system in Halocatena salina AD-1

Genome GCF_023115355.1 (Euryarchaeota); 17 of 46 orthologous groups present.

- Cas3, CRISPR-Cas type I system-associated endonuclease/helicase Cas3 (COG1203): MW046_RS15825 (WP_247995508.1, 901 aa), MW046_RS19125 (WP_247995914.1, 627 aa), MW046_RS19215 (WP_247995931.1, 960 aa)
- Csm5, CRISPR-Cas system type III CSM-effector complex subunit Csm5, RAMP superfamily Cas7 group (COG1332): MW046_RS11000 (WP_247993150.1, 437 aa)
- Csm3, CRISPR-Cas system type III CSM-effector complex subunit Csm3, RAMP superfamily Cas7 group (COG1337): MW046_RS11010 (WP_247993152.1, 251 aa)
- Cas2, CRISPR/Cas system-associated endoribonuclease Cas2 (COG1343): MW046_RS15815 (WP_247995571.1, 87 aa), MW046_RS19110 (WP_247995911.1, 90 aa), MW046_RS19250 (WP_124957101.1, 86 aa)
- Cas10, CRISPR/Cas system-associated protein Cas10, large subunit of type III CRISPR-Cas systems, contains HD superfamily nuclease domain (COG1353): MW046_RS11020 (WP_247993154.1, 818 aa)
- Csm2, CRISPR-Cas system type III CSM-effector complex small subunit Csm2 (COG1421): MW046_RS11015 (WP_247993153.1, 142 aa)
- Cas4, CRISPR/Cas system-associated exonuclease Cas4, RecB family (COG1468): MW046_RS01620 (WP_247993827.1, 362 aa), MW046_RS11595 (WP_247993264.1, 216 aa), MW046_RS19120 (WP_247995913.1, 196 aa), MW046_RS19240 (WP_247995936.1, 185 aa)
- Cas1, CRISPR-Cas system-associated integrase Cas1 (COG1518): MW046_RS19115 (WP_247995912.1, 331 aa), MW046_RS19245 (WP_247995937.1, 330 aa)
- Csm4, CRISPR-Cas system type III CSM-effector complex subunit Csm4, RAMP superfamily Cas5 group (COG1567): MW046_RS11005 (WP_247993151.1, 368 aa)
- Cas6, CRISPR/Cas system endoribonuclease Cas6, RAMP superfamily (COG1583): MW046_RS11030 (WP_247993156.1, 243 aa), MW046_RS15830 (WP_247995509.1, 258 aa), MW046_RS19235 (WP_247995935.1, 274 aa)
- Cas5, CRISPR/Cas system-associated protein Cas5, RAMP superfamily (COG1688): MW046_RS15845 (WP_247995512.1, 262 aa), MW046_RS19220 (WP_247995932.1, 281 aa)
- Csa3, CRISPR-associated protein Csa3, CARF domain (COG3415): MW046_RS00125 (WP_247993549.1, 140 aa), MW046_RS15790 (WP_247995503.1, 272 aa)
- Cas7, CRISPR-Cas system type I effector complex subunit Cas7,  RAMP superfamily (COG3649): MW046_RS15840 (WP_247995511.1, 346 aa), MW046_RS19225 (WP_247995933.1, 360 aa)
- Cas6a, CRISPR/Cas system endoribonuclease Cas6, RAMP superfamily (COG5551): MW046_RS19145 (WP_247995918.1, 282 aa)
- Cas8b1, CRISPR-Cas system type I-B effector complex large subunit Cas8b1 (COG5938): MW046_RS15835 (WP_247995510.1, 756 aa), MW046_RS19230 (WP_247995934.1, 735 aa)
- Csc1gr5, CRISPR-Cas system type I-D effector complex subunit Csc1, RAMP superfamily Cas5 group (COG5947): MW046_RS19130 (WP_247995915.1, 234 aa)
- Csc2gr7, CRISPR-Cas system type I-D effector complex subunit Csc2, RAMP superfamily Cas7 group (COG5948): MW046_RS19135 (WP_247995916.1, 315 aa)
Not found in this genome: Cmr4 (COG1336), Cmr1 (COG1367), Csx1 (COG1517), Cmr6 (COG1604), Cmr3 (COG1769), Cas7 (COG1857), Cas3 (COG2254), Cmr5 (COG3337), Cas9 (COG3513), Csm6 (COG4006), Cas4 (COG4343), Cas10d (COG5930), Cas12a (COG5931), Cas3f (COG5932), Cas5f (COG5933), Cas6e (COG5934), Cas6f (COG5935), Cas7f (COG5936), Cas8a4 (COG5937), Cas8b2 (COG5939), Cas8b3 (COG5940), Cas8c (COG5941), Cas8e (COG5942), Cas8f (COG5943), Cas8g1 (COG5944), Csb1gr7 (COG5945), Csb5gr5 (COG5946), Cse2gr11 (COG5949), Csx10gr5 (COG5950)
